Dimethylallyl diphosphate biosynthesis in Sphingobacterium phlebotomi

Class: Isoprenoid biosynthesis. Proteins placed by automatic annotation (unreviewed entries).

Other members. Genes: FXV77_20585 (A0A5D4GV00)
